# Monobactam biosynthesis - Lawsonella clevelandensis
KEGG pathway cbq00261
Organism: Lawsonella clevelandensis (Prokaryotes > Bacteria > Actinomycetota > Lawsonella)
Projected from a reference pathway through KEGG orthologs, so not all of it need apply to this organism.
Class: Metabolism > Biosynthesis of other secondary metabolites

Reactions:
  L-Aspartate => 4-Phospho-L-aspartate. ATP + L-Aspartate <=> ADP + 4-Phospho-L-aspartate (R00480, EC 2.7.2.4). Catalysed by aspartate kinase: AL705_05660.
  Pyruvate + L-Aspartate 4-semialdehyde => (2S,4S)-4-Hydroxy-2,3,4,5-tetrahydrodipicolinate. L-Aspartate 4-semialdehyde + Pyruvate <=> (2S,4S)-4-Hydroxy-2,3,4,5-tetrahydrodipicolinate + H2O (R10147, EC 4.3.3.7). Catalysed by 4-hydroxy-tetrahydrodipicolinate synthase: AL705_00940.
  (2S,4S)-4-Hydroxy-2,3,4,5-tetrahydrodipicolinate => 2,3,4,5-Tetrahydrodipicolinate. 2,3,4,5-Tetrahydrodipicolinate + NAD+ + H2O <=> (2S,4S)-4-Hydroxy-2,3,4,5-tetrahydrodipicolinate + NADH + H+ (R04198, EC 1.17.1.8). Catalysed by 4-hydroxy-tetrahydrodipicolinate reductase: AL705_00950.
  (2S,4S)-4-Hydroxy-2,3,4,5-tetrahydrodipicolinate => 2,3,4,5-Tetrahydrodipicolinate. 2,3,4,5-Tetrahydrodipicolinate + NADP+ + H2O <=> (2S,4S)-4-Hydroxy-2,3,4,5-tetrahydrodipicolinate + NADPH + H+ (R04199, EC 1.17.1.8). Catalysed by 4-hydroxy-tetrahydrodipicolinate reductase: AL705_00950.

Other genes on the map:
  AL705_05665: aspartate-semialdehyde dehydrogenase [K00133; EC 1.2.1.11]
